Gut microbiome atlas model msp_0393: Styrene degradation
Organism: unclassified Ruminococcaceae (metagenomic species pangenome msp_0393)
3 reactions.
The model file names no subsystems; reactions are grouped by the subsystem or pathway that their identifiers have in BiGG, VMH, KEGG or MetaCyc, so a group may be only a fragment of its pathway.

1. 2-Hydroxy-6-oxoocta-2,4,7-trienoate formylhydrolase, EC 3.7.1.9
   H2O + 2-Hydroxy-6-oxoocta-2,4,7-trienoate → H+ + Acrylate + Oxopent-4-enoate  (cytosol)

2. rxn03798, EC 2.8.3.1
   Acetate + Lactoyl-CoA ⇌ Acetyl-CoA + L-Lactate  (cytosol)

3. AMID5, EC 3.5.1.4
   H2O + Acrylamide → NH3 + Acrylate  (cytosol)